Organism: Aegotheles bennettii. Proteins placed by automatic annotation (unreviewed entries).

Member: glycine hydroxymethyltransferase (EC 2.1.2.1). Genes: Shmt1 (AEGBEN_R01634, A0A7K6ULR0)
  (6R)-5,10-methylene-5,6,7,8-tetrahydrofolate + glycine + H2O = (6S)-5,6,7,8-tetrahydrofolate + L-serine [RHEA:15481]
Member: methylenetetrahydrofolate reductase (NADPH) (EC 1.5.1.53); methylenetetrahydrofolate reductase [NAD(P)H] (EC 1.5.1.20). Genes: Mthfr (AEGBEN_R07288, A0A7K6TP47)
  (6S)-5-methyl-5,6,7,8-tetrahydrofolate + NADP(+) = (6R)-5,10-methylene-5,6,7,8-tetrahydrofolate + NADPH + H(+) [RHEA:19817]
Member: methenyltetrahydrofolate cyclohydrolase (EC 3.5.4.9); formate--tetrahydrofolate ligase (EC 6.3.4.3). Genes: Mthfd1 (AEGBEN_R06546, A0A7K6UMQ3)
  (6R)-5,10-methenyltetrahydrofolate + H2O = (6R)-10-formyltetrahydrofolate + H(+) [RHEA:23700]
  (6S)-5,6,7,8-tetrahydrofolate + formate + ATP = (6R)-10-formyltetrahydrofolate + ADP + phosphate [RHEA:20221]
Other members. Genes: Shmt2 (AEGBEN_R08525, A0A7K6U1I3)

Pathway: tetrahydrofolate interconversion (one-carbon metabolism) in Aegotheles bennettii.
